A KEGG organism pathway
Organism: Acinetobacter guillouiae (Prokaryotes > Bacteria > other Gammaproteobacteria > Acinetobacter)
Genes are placed on KEGG's reference pathway by orthology. The organism may not use every step.

## Reaction sequence 1 (genes listed for only part of it)
Step 1: D-Glyceraldehyde 3-phosphate + Pyruvate <=> 1-Deoxy-D-xylulose 5-phosphate. Pyruvate + D-Glyceraldehyde 3-phosphate <=> 1-Deoxy-D-xylulose 5-phosphate + CO2 (R05636, EC 2.2.1.7). Catalysed by 1-deoxy-D-xylulose-5-phosphate synthase: dxs (AS4_39440).
Step 2: 1-Deoxy-D-xylulose 5-phosphate => 2-C-Methyl-D-erythritol 4-phosphate. 2-C-Methyl-D-erythritol 4-phosphate + NADP+ <=> 1-Deoxy-D-xylulose 5-phosphate + NADPH + H+ (R05688, EC 1.1.1.267). Catalysed by 1-deoxy-D-xylulose-5-phosphate reductoisomerase: dxr (AS4_24400).
Step 3: 2-C-Methyl-D-erythritol 4-phosphate => 4-(Cytidine 5'-diphospho)-2-C-methyl-D-erythritol. 2-C-Methyl-D-erythritol 4-phosphate + CTP <=> 4-(Cytidine 5'-diphospho)-2-C-methyl-D-erythritol + Diphosphate (R05633, EC 2.7.7.60). Catalysed by 2-C-methyl-D-erythritol 4-phosphate cytidylyltransferase: ispD (AS4_23500).
Step 4: 4-(Cytidine 5'-diphospho)-2-C-methyl-D-erythritol => 2-Phospho-4-(cytidine 5'-diphospho)-2-C-methyl-D-erythritol. 4-(Cytidine 5'-diphospho)-2-C-methyl-D-erythritol + ATP <=> 2-Phospho-4-(cytidine 5'-diphospho)-2-C-methyl-D-erythritol + ADP (R05634, EC 2.7.1.148). Catalysed by 4-diphosphocytidyl-2-C-methyl-D-erythritol kinase: ispE (AS4_10350).
Step 5: 2-Phospho-4-(cytidine 5'-diphospho)-2-C-methyl-D-erythritol => 2-C-Methyl-D-erythritol 2,4-cyclodiphosphate. 2-Phospho-4-(cytidine 5'-diphospho)-2-C-methyl-D-erythritol <=> 2-C-Methyl-D-erythritol 2,4-cyclodiphosphate + CMP (R05637, EC 4.6.1.12). Catalysed by 2-C-methyl-D-erythritol 2,4-cyclodiphosphate synthase: ispF (AS4_20460).
Step 6: 2-C-Methyl-D-erythritol 2,4-cyclodiphosphate => 1-Hydroxy-2-methyl-2-butenyl 4-diphosphate. 2-C-Methyl-D-erythritol 2,4-cyclodiphosphate + 2 Reduced ferredoxin <=> 1-Hydroxy-2-methyl-2-butenyl 4-diphosphate + H2O + 2 Oxidized ferredoxin (R08689, EC 1.17.7.1). Catalysed by (E)-4-hydroxy-3-methylbut-2-enyl-diphosphate synthase: ispG (AS4_38060). Alternatively: 1-Hydroxy-2-methyl-2-butenyl 4-diphosphate + H2O + Oxidized flavodoxin <=> 2-C-Methyl-D-erythritol 2,4-cyclodiphosphate + Reduced flavodoxin (R10859, EC 1.17.7.3). Catalysed by (E)-4-hydroxy-3-methylbut-2-enyl-diphosphate synthase: ispG.
Step 7: 1-Hydroxy-2-methyl-2-butenyl 4-diphosphate => Isopentenyl diphosphate. 1-Hydroxy-2-methyl-2-butenyl 4-diphosphate + 2 Reduced ferredoxin + 2 H+ <=> Isopentenyl diphosphate + 2 Oxidized ferredoxin + H2O (R05884, EC 1.17.7.4). Catalysed by 4-hydroxy-3-methylbut-2-en-1-yl diphosphate reductase: ispH (AS4_03370).
Step 8: Isopentenyl diphosphate <=> Dimethylallyl diphosphate. Reaction R01123. No gene is listed for this step.

## Reaction sequence 2 (genes listed for only part of it)
Step 1: Dimethylallyl diphosphate + Isopentenyl diphosphate => Geranyl diphosphate. Dimethylallyl diphosphate + Isopentenyl diphosphate <=> Diphosphate + Geranyl diphosphate (R01658, EC 2.5.1.1). Catalysed by farnesyl diphosphate synthase: ispA (AS4_09650).
Step 2: Geranyl diphosphate + Isopentenyl diphosphate => trans,trans-Farnesyl diphosphate. Geranyl diphosphate + Isopentenyl diphosphate <=> Diphosphate + trans,trans-Farnesyl diphosphate (R02003, EC 2.5.1.10). Catalysed by farnesyl diphosphate synthase: ispA.
Step 3: trans,trans-Farnesyl diphosphate + Isopentenyl diphosphate => Geranylgeranyl diphosphate. Reaction R02061. No gene is listed for this step.

## Further reactions
Acetyl-CoA <=> Acetoacetyl-CoA. 2 Acetyl-CoA <=> CoA + Acetoacetyl-CoA (R00238, EC 2.3.1.9). Catalysed by acetyl-CoA C-acetyltransferase: AS4_07320, atoB (AS4_16100), AS4_25470, AS4_36750.
(S)-3-Hydroxy-3-methylglutaryl-CoA <=> (R)-Mevalonate. (R)-Mevalonate + CoA + 2 NAD+ <=> (S)-3-Hydroxy-3-methylglutaryl-CoA + 2 NADH + 2 H+ (R02081, EC 1.1.1.88). Catalysed by hydroxymethylglutaryl-CoA reductase: mvaA (AS4_30260).
1-Hydroxy-2-methyl-2-butenyl 4-diphosphate => Dimethylallyl diphosphate. Dimethylallyl diphosphate + 2 Oxidized ferredoxin + H2O <=> 1-Hydroxy-2-methyl-2-butenyl 4-diphosphate + 2 Reduced ferredoxin + 2 H+ (R08210, EC 1.17.7.4). Catalysed by 4-hydroxy-3-methylbut-2-en-1-yl diphosphate reductase: ispH.
trans,trans-Farnesyl diphosphate => di-trans,poly-cis-Undecaprenyl diphosphate. trans,trans-Farnesyl diphosphate + 8 Isopentenyl diphosphate <=> di-trans,poly-cis-Undecaprenyl diphosphate + 8 Diphosphate (R06447, EC 2.5.1.31). Catalysed by undecaprenyl diphosphate synthase: uppS (AS4_24420).
trans,trans-Farnesyl diphosphate => all-trans-Octaprenyl diphosphate. trans,trans-Farnesyl diphosphate + 5 Isopentenyl diphosphate <=> all-trans-Octaprenyl diphosphate + 5 Diphosphate (R09248, EC 2.5.1.90). Catalysed by octaprenyl-diphosphate synthase: ispB (AS4_09970).

The pathway described above: Terpenoid backbone biosynthesis - Acinetobacter guillouiae
KEGG pathway agu00900
Class: Metabolism > Metabolism of terpenoids and polyketides
